Tetrahydrofolate biosynthesis in Gracilibacillus dipsosauri

Class: Cofactor biosynthesis. Proteins placed by automatic annotation (unreviewed entries).

Sub-pathway: 2-amino-4-hydroxy-6-hydroxymethyl-7,8-dihydropteridine diphosphate from 7,8-dihydroneopterin triphosphate
Step 3 of 4: dihydroneopterin aldolase (EC 4.1.2.25). Genes: folB (DLJ74_13430, A0A317KWF8)
  7,8-dihydroneopterin = 6-hydroxymethyl-7,8-dihydropterin + glycolaldehyde [RHEA:10540]
Step 4 of 4: 2-amino-4-hydroxy-6-hydroxymethyldihydropteridine diphosphokinase (EC 2.7.6.3). Genes: folK (DLJ74_13425, A0A317KWY6)
  6-hydroxymethyl-7,8-dihydropterin + ATP = (7,8-dihydropterin-6-yl)methyl diphosphate + AMP + H(+) [RHEA:11412]

Sub-pathway: 7,8-dihydrofolate from 2-amino-4-hydroxy-6-hydroxymethyl-7,8-dihydropteridine diphosphate and 4-aminobenzoate
Step 1 of 2: dihydropteroate synthase (EC 2.5.1.15). Genes: folP (DLJ74_13435, A0A317KZ47)
  (7,8-dihydropterin-6-yl)methyl diphosphate + 4-aminobenzoate = 7,8-dihydropteroate + diphosphate [RHEA:19949]

Sub-pathway: 5,6,7,8-tetrahydrofolate from 7,8-dihydrofolate
Step 1 of 1: dihydrofolate reductase (EC 1.5.1.3). Genes: DLJ74_09665 (A0A317KZN6)
  (6S)-5,6,7,8-tetrahydrofolate + NADP(+) = 7,8-dihydrofolate + NADPH + H(+) [RHEA:15009]
